Glycerol fermentation in Aspergillus fischeri NRRL 181

Class: Polyol metabolism. Proteins placed by automatic annotation (unreviewed entries).

Sub-pathway: glycerone phosphate from glycerol (oxidative route)
Step 2 of 2: glycerone kinase (EC 2.7.1.29); triokinase (EC 2.7.1.28). Genes: NFIA_074520 (A1DDS5)
  dihydroxyacetone + ATP = dihydroxyacetone phosphate + ADP + H(+) [RHEA:15773]
  D-glyceraldehyde + ATP = D-glyceraldehyde 3-phosphate + ADP + H(+) [RHEA:13941]
